# D-Amino acid metabolism - Sphingomonas nostoxanthinifaciens
KEGG pathway snos00470
Organism: Sphingomonas nostoxanthinifaciens (Prokaryotes > Bacteria > Alphaproteobacteria > Sphingomonas)
The steps and any description are KEGG's general ones. This genome's genes are matched to them by orthology.
Class: Metabolism > Metabolism of other amino acids

## Hydroxyproline degradation, trans-4-hydroxy-L-proline => 2-oxoglutarate (module M00948, partly present)
(1) Hydroxyproline <=> cis-4-Hydroxy-D-proline (R03296, EC 5.1.1.8). Catalysed by 4-hydroxyproline epimerase: K8P63_13770.
(2) cis-4-Hydroxy-D-proline => 1-Pyrroline-4-hydroxy-2-carboxylate. Reaction R11428. No gene is listed for this step.
(3) 1-Pyrroline-4-hydroxy-2-carboxylate => 2,5-Dioxopentanoate. 1-Pyrroline-4-hydroxy-2-carboxylate + H2O <=> 2,5-Dioxopentanoate + Ammonia (R02280, EC 3.5.4.22). Catalysed by 1-pyrroline-4-hydroxy-2-carboxylate deaminase: K8P63_13765.
(4) 2,5-Dioxopentanoate => 2-Oxoglutarate. 2,5-Dioxopentanoate + NADP+ + H2O <=> 2-Oxoglutarate + NADPH + H+ (R00264, EC 1.2.1.26). Catalysed by 2,5-dioxopentanoate dehydrogenase: K8P63_08540.

## Further reactions
D-Arginine => 5-Guanidino-2-oxopentanoate. D-Arginine + Acceptor + H2O <=> 5-Guanidino-2-oxopentanoate + Ammonia + Reduced acceptor (R11018, EC 1.4.99.6). Catalysed by D-arginine dehydrogenase: K8P63_17490.
D-Ornithine <=> 5-Amino-2-oxopentanoic acid. D-Ornithine + 2-Oxo acid <=> 5-Amino-2-oxopentanoic acid + D-Amino acid (R02459, EC 2.6.1.21). Catalysed by D-alanine transaminase: K8P63_19850.
D-Arginine <=> 5-Guanidino-2-oxopentanoate. D-Arginine + 2-Oxo acid <=> 5-Guanidino-2-oxopentanoate + D-Amino acid (R02924, EC 2.6.1.21). Catalysed by D-alanine transaminase: K8P63_19850.
L-Arginine <=> D-Arginine (R00567, EC 5.1.1.10). Catalysed by amino-acid racemase: K8P63_05060.
L-Alanine <=> D-Alanine (R00401, EC 5.1.1.1). Catalysed by alanine racemase: K8P63_04300.
D-Alanine <=> Pyruvate. D-Alanine + 2-Oxoglutarate <=> Pyruvate + D-Glutamate (R01148, EC 2.6.1.21). Catalysed by D-alanine transaminase: K8P63_19850.
D-Alanine => D-Alanyl-D-alanine. ATP + 2 D-Alanine <=> ADP + Orthophosphate + D-Alanyl-D-alanine (R01150, EC 6.3.2.4). Catalysed by D-alanine-D-alanine ligase: K8P63_01645.
D-Alanine <=> Pyruvate. D-Amino acid + Pyruvate <=> 2-Oxo acid + D-Alanine (R01344, EC 2.6.1.21). Catalysed by D-alanine transaminase: K8P63_19850.
L-Aspartate <=> D-Aspartate (R00491, EC 5.1.1.13). Catalysed by aspartate racemase: K8P63_02195.
L-Glutamine <=> D-Glutamine (R00579, EC 5.1.1.10). Catalysed by amino-acid racemase: K8P63_05060.
D-Glutamine => D-Glutamate. D-Glutamine + H2O <=> D-Glutamate + Ammonia (R01579, EC 3.5.1.2). Catalysed by phosphoribosylformylglycinamidine synthase subunit PurQ / glutaminase: purQ (K8P63_09515).
D-Glutamate => UDP-N-acetylmuramoyl-L-alanyl-D-glutamate. ATP + UDP-N-acetylmuramoyl-L-alanine + D-Glutamate <=> ADP + Orthophosphate + UDP-N-acetylmuramoyl-L-alanyl-D-glutamate (R02783, EC 6.3.2.9). Catalysed by UDP-N-acetylmuramoylalanine--D-glutamate ligase: murD (K8P63_01620).
N-Acetyl-D-glutamate <=> N-Acetyl-L-glutamate (R13097, EC 5.1.1.25). Catalysed by L-Ala-D/L-Glu epimerase / N-acetyl-D-glutamate racemase: K8P63_13710.
L-Glutamate <=> D-Glutamate (R00260, EC 5.1.1.3). Catalysed by glutamate racemase: murI (K8P63_09875).
L-Serine <=> D-Serine (R00589, EC 5.1.1.10). Catalysed by amino-acid racemase: K8P63_05060.
L-Ornithine <=> D-Ornithine (R00672, EC 5.1.1.10). Catalysed by amino-acid racemase: K8P63_05060.
D-Phenylalanine <=> Phenylpyruvate. D-Phenylalanine + 2-Oxoglutarate <=> Phenylpyruvate + D-Glutamate (R01582, EC 2.6.1.21). Catalysed by D-alanine transaminase: K8P63_19850.
L-Cysteine <=> D-Cysteine (R00903, EC 5.1.1.10). Catalysed by amino-acid racemase: K8P63_05060.
D-Cysteine => Pyruvate. D-Cysteine + H2O <=> Hydrogen sulfide + Ammonia + Pyruvate (R01874, EC 4.4.1.15). Catalysed by D-cysteine desulfhydrase: K8P63_02190.
LL-2,6-Diaminoheptanedioate <=> meso-2,6-Diaminoheptanedioate (R02735, EC 5.1.1.7). Catalysed by diaminopimelate epimerase: dapF (K8P63_01010).
meso-2,6-Diaminoheptanedioate => L-Lysine. meso-2,6-Diaminoheptanedioate <=> L-Lysine + CO2 (R00451, EC 4.1.1.20). Catalysed by diaminopimelate decarboxylase: lysA (K8P63_14490).
L-Lysine <=> D-Lysine (R00460, EC 5.1.1.10). Catalysed by amino-acid racemase: K8P63_05060.
D-Lysine => 6-Amino-2-oxohexanoate. D-Lysine + 2-Oxo acid <=> 6-Amino-2-oxohexanoate + D-Amino acid (R02851, EC 2.6.1.21). Catalysed by D-alanine transaminase: K8P63_19850.

## Compounds on the reference map, across all species
Pyruvate; L-Glutamate; 2-Oxoglutarate; Oxaloacetate; Glycine; L-Alanine; L-Lysine; L-Aspartate; L-Arginine; L-Glutamine; L-Serine; L-Methionine; L-Ornithine; L-Phenylalanine; Acetaldehyde; L-Cysteine; D-Alanine; Putrescine; L-Histidine; L-Proline; Phenylpyruvate; L-Threonine; D-Glutamate; D-Aspartate; 5-Aminopentanoate; 2,5-Dioxopentanoate; D-Ornithine; N-Acetyl-L-glutamate; LL-2,6-Diaminoheptanedioate; meso-2,6-Diaminoheptanedioate; UDP-N-acetylmuramoyl-L-alanyl-D-glutamate; D-Lysine; D-Serine; D-Proline; D-Arginine; D-Cysteine; D-Glutamine; D-Threonine; D-Methionine; D-Alanyl-D-alanine; 5-Amino-2-oxopentanoic acid; Hydroxyproline; 4-Methylthio-2-oxobutanoic acid; Bacitracin; Cadaverine; D-Lombricine; 5-Oxo-D-proline; D-Phenylalanine; N-Phospho-D-lombricine; 6-Amino-2-oxohexanoate; 2-Amino-4-oxopentanoic acid; cis-4-Hydroxy-D-proline; 1-Pyrroline-2-carboxylate; 5-Guanidino-2-oxopentanoate; 5-D-Glutamyl-D-glutamyl-peptide; (2R,4S)-2,4-Diaminopentanoate; O-D-Alanyl-poly(ribitol phosphate); 1-Pyrroline-4-hydroxy-2-carboxylate; D-Alanyl-alanyl-poly(glycerolphosphate); (2R,5S)-2,5-Diaminohexanoate; N-Acetyl-D-phenylalanine; 2-Amino-5-oxohexanoate; Linatine; 2-Oxo-4-hydroxy-5-aminovalerate; Pyrrole-2-carboxylate; D-Histidine; Staphylopine; (2S)-2-Amino-4-{[(1R)-1-carboxy-2-(1H-imidazol-4-yl)ethyl]amino}butanoate; N-Acetyl-D-glutamate

## Related pathways
Glycolysis / Gluconeogenesis; Citrate cycle (TCA cycle); Alanine, aspartate and glutamate metabolism; Glycine, serine and threonine metabolism; Cysteine and methionine metabolism; Lysine biosynthesis; Lysine degradation; Arginine and proline metabolism; Histidine metabolism; Phenylalanine metabolism; Peptidoglycan biosynthesis; Pyruvate metabolism
